Lipoprotein biosynthesis (signal peptide cleavage) in Williamsoniiplasma luminosum

Class: Protein modification. Proteins placed by automatic annotation (unreviewed entries).

Other members. Genes: lspA (ELUMI_v1c04400, A0A2K8NTT0)
